Pathway: Flagellar assembly - Candidatus Borrelia fainii
KEGG pathway bfai02040
Organism: Candidatus Borrelia fainii (Prokaryotes > Bacteria > Spirochaetota > Borrelia)
Projected from a reference pathway through KEGG orthologs, so not all of it need apply to this organism.
Class: Cellular Processes > Cell motility

Genes
flgB (BOFE_05650): flagellar basal-body rod protein FlgB [K02387]
flgC (BOFE_05660): flagellar basal-body rod protein FlgC [K02388]
flgD (BOFE_05750): flagellar basal-body rod modification protein FlgD [K02389]
flgE (BOFE_05760): flagellar hook protein FlgE [K02390]
BOFE_00830: flagellar basal-body rod protein FlgF [K02391]
flgG (BOFE_00840): flagellar basal-body rod protein FlgG [K02392]
flgI (BOFE_00860): flagellar P-ring protein FlgI [K02394]
BOFE_00870: peptidoglycan hydrolase FlgJ [K02395]
flgK (BOFE_06800): flagellar hook-associated protein 1 [K02396]
flgL (BOFE_06790): flagellar hook-associated protein 3 FlgL [K02397]
flhA (BOFE_05880): flagellar biosynthesis protein FlhA [K02400]
flhB (BOFE_05870): flagellar biosynthesis protein FlhB [K02401]
fla (BOFE_07100): flagellin [K02406]
fliD (BOFE_07090): flagellar hook-associated protein 2 [K02407]
fliE (BOFE_05670): flagellar hook-basal body complex protein FliE [K02408]
fliF (BOFE_05680): flagellar M-ring protein FliF [K02409]
fliG (BOFE_05690): flagellar motor switch protein FliG [K02410]
BOFE_06410: flagellar motor switch protein FliG [K02410]
fliH (BOFE_05700): flagellar assembly protein FliH [K02411]
fliI (BOFE_05710): flagellum-specific ATP synthase [K02412; EC 7.4.2.8]
fliL (BOFE_05800): flagellar protein FliL [K02415]
fliM (BOFE_05810): flagellar motor switch protein FliM [K02416]
fliN (BOFE_05820): flagellar motor switch protein FliN [K02417]
fliZ (BOFE_05830): flagellar protein FliO/FliZ [K02418]
fliP (BOFE_05840): flagellar biosynthesis protein FliP [K02419]
fliQ (BOFE_05850): flagellar biosynthesis protein FliQ [K02420]
fliR (BOFE_05860): flagellar biosynthesis protein FliR [K02421]
fliS (BOFE_03160): flagellar secretion chaperone FliS [K02422]
motA (BOFE_05780): chemotaxis protein MotA [K02556]
BOFE_05790: chemotaxis protein MotB [K02557]
rpoD (BOFE_01620): RNA polymerase primary sigma factor [K03086]
